Integrated stress response (ISR) signaling pathway - Sanguibacter sp. HDW7
KEGG pathway sanw04156
Organism: Sanguibacter sp. HDW7 (Prokaryotes > Bacteria > Actinomycetota > Sanguibacter)
Derived from the reference map by orthology, which does not show that the pathway is active here.
Class: Cellular Processes > Cell growth and death

[Genes]
- G7063_06330: HSP90 family protein [K04079]
- G7063_01370: tRNA-Met [K14230]
- G7063_02910: tRNA-Met [K14230]
- G7063_09240: tRNA-Ile [K14230]
- G7063_11090: tRNA-Met [K14230]
- dnaK (G7063_01055): molecular chaperone DnaK [K04043]
- groL (G7063_12445): chaperonin GroEL [K04077; EC 5.6.1.7]
